Methionine Metabolism in Clostridium homopropionicum DSM 5847
Subsystem of EMBL GEMs Clostridium homopropionicum DSM 5847, a genome-scale metabolic model of Clostridium homopropionicum DSM 5847. It holds 17 reactions and 14 genes.
The model file names no subsystems; reactions are grouped by the subsystem or pathway that their identifiers have in BiGG, VMH, KEGG or MetaCyc, so a group may be only a fragment of its pathway.

reaction | equation | compartment | EC | gene rule | PMID
Homoserine O trans acetylase | Acetyl-CoA + L-Homoserine ⇌ CoA + O Acetyl L homoserine | cytosol | 2.3.1.31 | WP_052221242.1 or WP_052221340.1 or WP_052222625.1 | -
O acetylhomoserine  thiol  lyase | Hydrogen sulfide + O Acetyl L homoserine → Acetate + H+ + L-Homocysteine | cytosol | 2.5.1.49 | WP_052220575.1 or WP_052221242.1 or WP_052221770.1 | -
Methionine synthase | 5-Methyltetrahydrofolate + L-Homocysteine → H+ + L-Methionine + 5,6,7,8-Tetrahydrofolate | cytosol | 2.1.1.13 | WP_052219794.1 or WP_052219830.1 | -
Methionine adenosyltransferase | ATP + H2O + L-Methionine → S-Adenosyl-L-methionine + Phosphate + Diphosphate | cytosol | 2.5.1.6 | WP_052221215.1 or WP_052222693.1 | -
Cytosine 5 methyltransferase | S-Adenosyl-L-methionine + Cytosine ⇌ S-Adenosyl-L-homocysteine + H+ + 5-Methylcytosine | cytosol | 2.1.1.37 | WP_052220039.1 | -
S-adenosylhomocysteine nucleosidase | S-Adenosyl-L-homocysteine + H2O → Adenine + S-Ribosyl-L-homocysteine | cytosol | 3.2.2.9 | WP_052220151.1 | -
S-ribosylhomocysteine cleavage enzyme | S-Ribosyl-L-homocysteine → 4,5-dihydroxy-2,3-pentanedione + L-Homocysteine | cytosol | 4.4.1.21 | WP_052219795.1 | -
4,5-dihydroxy-2,3-pentanedione cyclization (spontaneous) | 4,5-dihydroxy-2,3-pentanedione → (2R,4S)-2-methyl-2,4-dihydroxydihydrofuran-3-one | cytosol | - | none (spontaneous) | -
(2R,4S)-2-methyl-2,3,3,4-tetrahydroxytetrahydrofuran synthesis (spontaneous) | H2O + (2R,4S)-2-methyl-2,4-dihydroxydihydrofuran-3-one → (2R,4S)-2-methyl-2,3,3,4-tetrahydroxytetrahydrofuran | cytosol | - | none (spontaneous) | -
Methionine oxidation (spontaneous) | Hydrogen peroxide + L-Methionine → H2O + L-Methionine Sulfoxide | cytosol | - | none (spontaneous) | -
L-methionine-S-oxide reductase | L-Methionine Sulfoxide + Reduced thioredoxin → H2O + L-Methionine + Oxidized thioredoxin | cytosol | 1.8.4.14 | WP_052222489.1 | -
Methionine oxidation 2 (spontaneous) | Hydrogen peroxide + L-Methionine → H2O + L-methionine-R-sulfoxide | cytosol | - | none (spontaneous) | -
L-methionine-R-sulfoxide reductase | L-methionine-R-sulfoxide + Reduced thioredoxin → H2O + L-Methionine + Oxidized thioredoxin | cytosol | 1.8.4.14 | WP_052222489.1 | -
Homoserine O-succinyltransferase | L-Homoserine + Succinyl-CoA → CoA + O-Succinyl-L-homoserine | cytosol | 2.3.1.46 | WP_052221340.1 | -
O-succinylhomoserine lyase (L-cysteine) | L-Cysteine + O-Succinyl-L-homoserine → L-Cystathionine + H+ + Succinate | cytosol | 2.5.1.48 | WP_052221242.1 | -
Cystathionine b-lyase | L-Cystathionine + H2O → L-Homocysteine + Ammonium + Pyruvate | cytosol | 4.4.1.8 | WP_052220539.1 | -
O-succinylhomoserine lyase (H2S) | Hydrogen sulfide + O-Succinyl-L-homoserine → H+ + L-Homocysteine + Succinate | cytosol | 2.5.1.48 | WP_052221242.1 | -

Genes: WP_052220151.1, WP_052220575.1, WP_052221242.1, WP_052221770.1, WP_052220539.1, WP_052220039.1, WP_052221340.1, WP_052222625.1, WP_052221215.1, WP_052222693.1, WP_052219794.1, WP_052219830.1, WP_052222489.1, WP_052219795.1